Organism: Natronincola peptidivorans. Proteins placed by automatic annotation (unreviewed entries).

Sub-pathway: L-seryl-tRNA(Sec) from L-serine and tRNA(Sec)
Step 1 of 1: serine--tRNA ligase (EC 6.1.1.11). Genes: serS (SAMN05660297_03380, A0A1I0GXG6)
  tRNA(Ser) + L-serine + ATP = L-seryl-tRNA(Ser) + AMP + diphosphate + H(+) [RHEA:12292]
  tRNA(Sec) + L-serine + ATP = L-seryl-tRNA(Sec) + AMP + diphosphate + H(+) [RHEA:42580]

Sub-pathway: selenocysteinyl-tRNA(Sec) from L-seryl-tRNA(Sec) (bacterial route)
Step 1 of 1: L-seryl-tRNA(Sec) selenium transferase (EC 2.9.1.1). Genes: selA (SAMN05660297_00463, A0A1H9YXR0)
  L-seryl-tRNA(Sec) + selenophosphate + H(+) = L-selenocysteinyl-tRNA(Sec) + phosphate [RHEA:22728]

Pathway: selenocysteinyl-tRNA(Sec) biosynthesis (aminoacyl-trna biosynthesis) in Natronincola peptidivorans.
